CMP-3-deoxy-D-manno-octulosonate biosynthesis in Isosphaera pallida ATCC 43644

Class: Nucleotide-sugar biosynthesis. Proteins placed by automatic annotation (unreviewed entries).

Sub-pathway: CMP-3-deoxy-D-manno-octulosonate from 3-deoxy-D-manno-octulosonate and CTP
Step 1 of 1: 3-deoxy-manno-octulosonate cytidylyltransferase (EC 2.7.7.38). Genes: kdsB (Isop_0530, E8QZJ6)
  3-deoxy-alpha-D-manno-oct-2-ulosonate + CTP = CMP-3-deoxy-beta-D-manno-octulosonate + diphosphate [RHEA:23448]
